Vesicle trafficking > post-Golgi trafficking > vesicle tethering > RAB-GTPase guanyl-nucleotide exchange > RAB-H1 GTPase nucleotide exchange factor (LOT)
Allium sativum, MapMan bin assignment (PLAZA 5.0)

Identifier: 22.3.4.3.1
Parent bin: Vesicle trafficking > post-Golgi trafficking > vesicle tethering > RAB-GTPase guanyl-nucleotide exchange

Genes assigned to this bin (1):
- Asa6G00231
